Pathway: Biosynthesis of various plant secondary metabolites - Corynebacterium pseudogenitalium
KEGG pathway cpsl00999
Organism: Corynebacterium pseudogenitalium (Prokaryotes > Bacteria > Actinomycetota > Corynebacterium)
Derived from the reference map by orthology, which does not show that the pathway is active here.
Only part of this genome's gene assignments is listed here.
Class: Metabolism > Biosynthesis of other secondary metabolites

Reactions
- L-Methionine => S-Adenosyl-L-methionine. Orthophosphate + Diphosphate + S-Adenosyl-L-methionine <=> ATP + L-Methionine + H2O (R00177, EC 2.5.1.6). Catalysed by S-adenosylmethionine synthetase: metK (KBP54_06195).
